UDP-N-acetyl-alpha-D-glucosamine biosynthesis in Streptomyces himastatinicus ATCC 53653

Class: Nucleotide-sugar biosynthesis. Proteins placed by automatic annotation (unreviewed entries).

Sub-pathway: UDP-N-acetyl-alpha-D-glucosamine from N-acetyl-alpha-D-glucosamine 1-phosphate
Step 1 of 1: UDP-N-acetylglucosamine diphosphorylase (EC 2.7.7.23); glucosamine-1-phosphate N-acetyltransferase (EC 2.3.1.157). Genes: glmU (SSOG_03404, D9WLV0)
  N-acetyl-alpha-D-glucosamine 1-phosphate + UTP + H(+) = UDP-N-acetyl-alpha-D-glucosamine + diphosphate [RHEA:13509]
  alpha-D-glucosamine 1-phosphate + acetyl-CoA = N-acetyl-alpha-D-glucosamine 1-phosphate + CoA + H(+) [RHEA:13725]
